Organism: Clostridium colicanis DSM 13634. Proteins placed by automatic annotation (unreviewed entries).

Member: dTDP-4-dehydrorhamnose 3,5-epimerase (EC 5.1.3.13). Genes: rfbC (CLCOL_24250, A0A151AJW2)
  dTDP-4-dehydro-6-deoxy-alpha-D-glucose = dTDP-4-dehydro-beta-L-rhamnose [RHEA:16969]
Other members. Genes: rmlD (CLCOL_24230, A0A151AJV6)

Pathway: dTDP-L-rhamnose biosynthesis (carbohydrate biosynthesis) in Clostridium colicanis DSM 13634.
